# Photosynthesis > photophosphorylation > photosystem II > PS-II complex > component PsbH

Organism: Eucalyptus grandis
Source: MapMan bin assignment (PLAZA 5.0)

Genes assigned to this bin (2):
- Eucgr.B01572
- Eucgr.F03245

Identifier: 1.1.1.2.3
Parent bin: Photosynthesis > photophosphorylation > photosystem II > PS-II complex
